Regulon: MDP0000255023 targets (part 2 of 4)
Species: Malus domestica
Database: PlantRegMap
Method: promoter scan with the factor's binding motif, no further support

Genes with the motif in their promoter, continued:
MDP0000190336, MDP0000190347, MDP0000190452, MDP0000190460, MDP0000190478, MDP0000190496, MDP0000190524, MDP0000190529, MDP0000190535, MDP0000190547, MDP0000190549, MDP0000190605, MDP0000190765, MDP0000190809, MDP0000190814, MDP0000190828, MDP0000190830, MDP0000190945, MDP0000190968, MDP0000191009, MDP0000191017, MDP0000191048, MDP0000191118, MDP0000191148, MDP0000191184,
MDP0000191228, MDP0000191304, MDP0000191311, MDP0000191385, MDP0000191492, MDP0000191607, MDP0000191633, MDP0000191698, MDP0000191727, MDP0000191737, MDP0000191741, MDP0000191749, MDP0000191837, MDP0000191853, MDP0000191854, MDP0000191867, MDP0000191937, MDP0000191938, MDP0000192034, MDP0000192049, MDP0000192095, MDP0000192099, MDP0000192108, MDP0000192271, MDP0000192349,
MDP0000192363, MDP0000192432, MDP0000192559, MDP0000192586, MDP0000192592, MDP0000192617, MDP0000192696, MDP0000192721, MDP0000192747, MDP0000192825, MDP0000192830, MDP0000192859, MDP0000192949, MDP0000192962, MDP0000192997, MDP0000193012, MDP0000193040, MDP0000193069, MDP0000193097, MDP0000193145, MDP0000193157, MDP0000193208, MDP0000193220, MDP0000193502, MDP0000193560,
MDP0000193605, MDP0000193642, MDP0000193696, MDP0000193702, MDP0000193729, MDP0000193748, MDP0000193753, MDP0000193773, MDP0000193785, MDP0000193791, MDP0000193833, MDP0000193840, MDP0000193877, MDP0000193906, MDP0000193908, MDP0000193975, MDP0000193988, MDP0000194047, MDP0000194050, MDP0000194053, MDP0000194070, MDP0000194082, MDP0000194111, MDP0000194211, MDP0000194231,
MDP0000194255, MDP0000194322, MDP0000194392, MDP0000194460, MDP0000194505, MDP0000194565, MDP0000194587, MDP0000194603, MDP0000194672, MDP0000194690, MDP0000194722, MDP0000194831, MDP0000194893, MDP0000194903, MDP0000194935, MDP0000195002, MDP0000195070, MDP0000195076, MDP0000195090, MDP0000195104, MDP0000195213, MDP0000195260, MDP0000195261, MDP0000195272, MDP0000195352,
MDP0000195431, MDP0000195482, MDP0000195502, MDP0000195538, MDP0000195541, MDP0000195599, MDP0000195666, MDP0000195681, MDP0000195702, MDP0000195734, MDP0000195759, MDP0000195764, MDP0000195769, MDP0000195837, MDP0000195853, MDP0000195859, MDP0000195867, MDP0000195879, MDP0000195882, MDP0000195904, MDP0000195946, MDP0000195958, MDP0000195978, MDP0000195980, MDP0000195996,
MDP0000195997, MDP0000196040, MDP0000196056, MDP0000196059, MDP0000196076, MDP0000196102, MDP0000196119, MDP0000196182, MDP0000196263, MDP0000196325, MDP0000196363, MDP0000196384, MDP0000196387, MDP0000196401, MDP0000196402, MDP0000196450, MDP0000196474, MDP0000196515, MDP0000196574, MDP0000196801, MDP0000196854, MDP0000196904, MDP0000196986, MDP0000197025, MDP0000197091,
MDP0000197096, MDP0000197180, MDP0000197200, MDP0000197208, MDP0000197242, MDP0000197247, MDP0000197294, MDP0000197348, MDP0000197375, MDP0000197415, MDP0000197417, MDP0000197459, MDP0000197466, MDP0000197469, MDP0000197484, MDP0000197515, MDP0000197534, MDP0000197580, MDP0000197593, MDP0000197610, MDP0000197620, MDP0000197624, MDP0000197677, MDP0000197683, MDP0000197733,
MDP0000197775, MDP0000197814, MDP0000197826, MDP0000197940, MDP0000197943, MDP0000197971, MDP0000197983, MDP0000198012, MDP0000198072, MDP0000198104, MDP0000198112, MDP0000198152, MDP0000198227, MDP0000198327, MDP0000198333, MDP0000198343, MDP0000198372, MDP0000198385, MDP0000198439, MDP0000198447, MDP0000198466, MDP0000198535, MDP0000198582, MDP0000198699, MDP0000198736,
MDP0000198741, MDP0000198747, MDP0000198760, MDP0000198786, MDP0000198797, MDP0000198856, MDP0000198874, MDP0000198994, MDP0000199002, MDP0000199098, MDP0000199145, MDP0000199179, MDP0000199181, MDP0000199184, MDP0000199198, MDP0000199225, MDP0000199241, MDP0000199242, MDP0000199386, MDP0000199409, MDP0000199422, MDP0000199487, MDP0000199524, MDP0000199532, MDP0000199621,
MDP0000199661, MDP0000199795, MDP0000199819, MDP0000199837, MDP0000199856, MDP0000199864, MDP0000199885, MDP0000199896, MDP0000199921, MDP0000199922, MDP0000199925, MDP0000199939, MDP0000200022, MDP0000200038, MDP0000200045, MDP0000200075, MDP0000200164, MDP0000200176, MDP0000200231, MDP0000200243, MDP0000200253, MDP0000200325, MDP0000200455, MDP0000200486, MDP0000200590,
MDP0000200603, MDP0000200612, MDP0000200675, MDP0000200836, MDP0000201048, MDP0000201049, MDP0000201056, MDP0000201089, MDP0000201120, MDP0000201158, MDP0000201197, MDP0000201240, MDP0000201315, MDP0000201349, MDP0000201472, MDP0000201554, MDP0000201559, MDP0000201578, MDP0000201582, MDP0000201594, MDP0000201595, MDP0000201636, MDP0000201638, MDP0000201653, MDP0000201701,
MDP0000201708, MDP0000201766, MDP0000201769, MDP0000201775, MDP0000201854, MDP0000201862, MDP0000201872, MDP0000201905, MDP0000201945, MDP0000201966, MDP0000202038, MDP0000202042, MDP0000202123, MDP0000202184, MDP0000202258, MDP0000202281, MDP0000202315, MDP0000202391, MDP0000202412, MDP0000202431, MDP0000202432, MDP0000202436, MDP0000202451, MDP0000202550, MDP0000202575,
MDP0000202598, MDP0000202657, MDP0000202751, MDP0000202827, MDP0000202841, MDP0000202929, MDP0000202987, MDP0000203015, MDP0000203067, MDP0000203088, MDP0000203108, MDP0000203157, MDP0000203185, MDP0000203199, MDP0000203218, MDP0000203246, MDP0000203270, MDP0000203274, MDP0000203278, MDP0000203294, MDP0000203298, MDP0000203318, MDP0000203360, MDP0000203443, MDP0000203465,
MDP0000203493, MDP0000203495, MDP0000203531, MDP0000203594, MDP0000203688, MDP0000203740, MDP0000203756, MDP0000203780, MDP0000203783, MDP0000203812, MDP0000203927, MDP0000203941, MDP0000204079, MDP0000204103, MDP0000204120, MDP0000204150, MDP0000204234, MDP0000204249, MDP0000204446, MDP0000204487, MDP0000204501, MDP0000204511, MDP0000204516, MDP0000204554, MDP0000204569,
MDP0000204575, MDP0000204619, MDP0000204639, MDP0000204690, MDP0000204698, MDP0000204719, MDP0000204731, MDP0000204783, MDP0000204785, MDP0000204791, MDP0000204864, MDP0000204889, MDP0000204900, MDP0000204914, MDP0000204956, MDP0000205018, MDP0000205049, MDP0000205080, MDP0000205101, MDP0000205113, MDP0000205145, MDP0000205182, MDP0000205216, MDP0000205224, MDP0000205544,
MDP0000205649, MDP0000205651, MDP0000205657, MDP0000205665, MDP0000205684, MDP0000205688, MDP0000205695, MDP0000205727, MDP0000205760, MDP0000205780, MDP0000205823, MDP0000205864, MDP0000205868, MDP0000205893, MDP0000205921, MDP0000205962, MDP0000206009, MDP0000206050, MDP0000206080, MDP0000206118, MDP0000206121, MDP0000206189, MDP0000206198, MDP0000206212, MDP0000206284,
MDP0000206430, MDP0000206446, MDP0000206455, MDP0000206547, MDP0000206618, MDP0000206667, MDP0000206691, MDP0000206768, MDP0000206902, MDP0000206932, MDP0000207079, MDP0000207096, MDP0000207099, MDP0000207103, MDP0000207166, MDP0000207192, MDP0000207259, MDP0000207264, MDP0000207280, MDP0000207303, MDP0000207309, MDP0000207324, MDP0000207355, MDP0000207370, MDP0000207393,
MDP0000207557, MDP0000207588, MDP0000207630, MDP0000207770, MDP0000207820, MDP0000207839, MDP0000207848, MDP0000208022, MDP0000208026, MDP0000208045, MDP0000208046, MDP0000208069, MDP0000208082, MDP0000208105, MDP0000208152, MDP0000208161, MDP0000208171, MDP0000208285, MDP0000208326, MDP0000208345, MDP0000208349, MDP0000208389, MDP0000208402, MDP0000208418, MDP0000208614,
MDP0000208620, MDP0000208634, MDP0000208822, MDP0000208843, MDP0000208893, MDP0000208897, MDP0000208902, MDP0000209004, MDP0000209008, MDP0000209145, MDP0000209147, MDP0000209148, MDP0000209190, MDP0000209368, MDP0000209383, MDP0000209491, MDP0000209498, MDP0000209502, MDP0000209512, MDP0000209523, MDP0000209524, MDP0000209621, MDP0000209665, MDP0000209681, MDP0000209689,
MDP0000209705, MDP0000209764, MDP0000209818, MDP0000209860, MDP0000210007, MDP0000210048, MDP0000210081, MDP0000210137, MDP0000210138, MDP0000210218, MDP0000210250, MDP0000210308, MDP0000210324, MDP0000210353, MDP0000210404, MDP0000210406, MDP0000210505, MDP0000210510, MDP0000210519, MDP0000210537, MDP0000210585, MDP0000210772, MDP0000210775, MDP0000210843, MDP0000210893,
MDP0000210897, MDP0000210909, MDP0000210917, MDP0000210980, MDP0000211083, MDP0000211135, MDP0000211150, MDP0000211168, MDP0000211180, MDP0000211194, MDP0000211229, MDP0000211241, MDP0000211271, MDP0000211294, MDP0000211422, MDP0000211439, MDP0000211456, MDP0000211524, MDP0000211527, MDP0000211530, MDP0000211544, MDP0000211670, MDP0000211724, MDP0000211733, MDP0000211758,
MDP0000211815, MDP0000211868, MDP0000211915, MDP0000211955, MDP0000211988, MDP0000211991, MDP0000212007, MDP0000212039, MDP0000212045, MDP0000212085, MDP0000212138, MDP0000212140, MDP0000212156, MDP0000212163, MDP0000212234, MDP0000212263, MDP0000212359, MDP0000212372, MDP0000212458, MDP0000212459, MDP0000212468, MDP0000212486, MDP0000212527, MDP0000212627, MDP0000212628,
MDP0000212661, MDP0000212684, MDP0000212710, MDP0000212881, MDP0000212911, MDP0000212932, MDP0000212988, MDP0000213095, MDP0000213123, MDP0000213184, MDP0000213223, MDP0000213233, MDP0000213265, MDP0000213372, MDP0000213491, MDP0000213540, MDP0000213588, MDP0000213590, MDP0000213618, MDP0000213630, MDP0000213640, MDP0000213674, MDP0000213678, MDP0000213694, MDP0000213704,
MDP0000213755, MDP0000213808, MDP0000213846, MDP0000213893, MDP0000213908, MDP0000213925, MDP0000214034, MDP0000214093, MDP0000214111, MDP0000214139, MDP0000214177, MDP0000214200, MDP0000214252, MDP0000214257, MDP0000214270, MDP0000214291, MDP0000214339, MDP0000214384, MDP0000214403, MDP0000214450, MDP0000214465, MDP0000214532, MDP0000214537, MDP0000214577, MDP0000214647,
MDP0000214675, MDP0000214697, MDP0000214729, MDP0000214746, MDP0000214747, MDP0000214748, MDP0000214797, MDP0000214822, MDP0000214826, MDP0000214843, MDP0000214900, MDP0000214905, MDP0000214919, MDP0000214968, MDP0000215019, MDP0000215106, MDP0000215166, MDP0000215213, MDP0000215232, MDP0000215280, MDP0000215281, MDP0000215297, MDP0000215326, MDP0000215346, MDP0000215371,
MDP0000215385, MDP0000215414, MDP0000215578, MDP0000215642, MDP0000215675, MDP0000215737, MDP0000215747, MDP0000215771, MDP0000215889, MDP0000215920, MDP0000215984, MDP0000215991, MDP0000216030, MDP0000216052, MDP0000216060, MDP0000216080, MDP0000216106, MDP0000216116, MDP0000216131, MDP0000216139, MDP0000216159, MDP0000216207, MDP0000216218, MDP0000216267, MDP0000216333,
MDP0000216337, MDP0000216339, MDP0000216342, MDP0000216404, MDP0000216436, MDP0000216467, MDP0000216517, MDP0000216575, MDP0000216647, MDP0000216667, MDP0000216668, MDP0000216688, MDP0000216692, MDP0000216740, MDP0000216766, MDP0000216857, MDP0000216937, MDP0000217124, MDP0000217138, MDP0000217168, MDP0000217217, MDP0000217314, MDP0000217331, MDP0000217355, MDP0000217373,
MDP0000217430, MDP0000217486, MDP0000217497, MDP0000217510, MDP0000217517, MDP0000217521, MDP0000217554, MDP0000217619, MDP0000217687, MDP0000217739, MDP0000217778, MDP0000217795, MDP0000217829, MDP0000217837, MDP0000217851, MDP0000217854, MDP0000217855, MDP0000217948, MDP0000217952, MDP0000217985, MDP0000218136, MDP0000218166, MDP0000218227, MDP0000218254, MDP0000218305,
MDP0000218380, MDP0000218420, MDP0000218440, MDP0000218530, MDP0000218627, MDP0000218648, MDP0000218683, MDP0000218687, MDP0000218723, MDP0000218819, MDP0000218831, MDP0000218897, MDP0000218935, MDP0000218959, MDP0000218960, MDP0000218980, MDP0000218986, MDP0000219014, MDP0000219037, MDP0000219041, MDP0000219089, MDP0000219146, MDP0000219364, MDP0000219434, MDP0000219449,
MDP0000219495, MDP0000219525, MDP0000219558, MDP0000219569, MDP0000219577, MDP0000219581, MDP0000219593, MDP0000219655, MDP0000219662, MDP0000219774, MDP0000219778, MDP0000219841, MDP0000219849, MDP0000219910, MDP0000219925, MDP0000220092, MDP0000220141, MDP0000220167, MDP0000220174, MDP0000220179, MDP0000220197, MDP0000220226, MDP0000220270, MDP0000220272, MDP0000220273,
MDP0000220458, MDP0000220463, MDP0000220467, MDP0000220484, MDP0000220519, MDP0000220571, MDP0000220601, MDP0000220633, MDP0000220675, MDP0000220676, MDP0000220692, MDP0000220708, MDP0000220851, MDP0000220902, MDP0000220926, MDP0000220977, MDP0000221053, MDP0000221113, MDP0000221126, MDP0000221133, MDP0000221157, MDP0000221160, MDP0000221259, MDP0000221319, MDP0000221335,
MDP0000221379, MDP0000221463, MDP0000221477, MDP0000221561, MDP0000221563, MDP0000221602, MDP0000221644, MDP0000221653, MDP0000221663, MDP0000221695, MDP0000221699, MDP0000221702, MDP0000221735, MDP0000221766, MDP0000221769, MDP0000221794, MDP0000221796, MDP0000221813, MDP0000221871, MDP0000221906, MDP0000221926, MDP0000221929, MDP0000221961, MDP0000221993, MDP0000222004,
MDP0000222043, MDP0000222057, MDP0000222097, MDP0000222098, MDP0000222173, MDP0000222217, MDP0000222275, MDP0000222377, MDP0000222443, MDP0000222474, MDP0000222491, MDP0000222562, MDP0000222669, MDP0000222706, MDP0000222760, MDP0000222775, MDP0000222929, MDP0000222938, MDP0000222966, MDP0000223024, MDP0000223040, MDP0000223082, MDP0000223109, MDP0000223147, MDP0000223199,
MDP0000223371, MDP0000223446, MDP0000223486, MDP0000223511, MDP0000223538, MDP0000223580, MDP0000223609, MDP0000223627, MDP0000223639, MDP0000223669, MDP0000223686, MDP0000223726, MDP0000223749, MDP0000223760, MDP0000223771, MDP0000223828, MDP0000223843, MDP0000223864, MDP0000223879, MDP0000223887, MDP0000223942, MDP0000224022, MDP0000224040, MDP0000224061, MDP0000224073,
MDP0000224106, MDP0000224114, MDP0000224116, MDP0000224150, MDP0000224222, MDP0000224230, MDP0000224255, MDP0000224272, MDP0000224327, MDP0000224390, MDP0000224397, MDP0000224494, MDP0000224529, MDP0000224544, MDP0000224586, MDP0000224592, MDP0000224603, MDP0000224606, MDP0000224653, MDP0000224698, MDP0000224703, MDP0000224706, MDP0000224773, MDP0000224792, MDP0000224930,
MDP0000224931, MDP0000225024, MDP0000225038, MDP0000225072, MDP0000225134, MDP0000225215, MDP0000225251, MDP0000225255, MDP0000225330, MDP0000225357, MDP0000225397, MDP0000225403, MDP0000225446, MDP0000225463, MDP0000225502, MDP0000225540, MDP0000225569, MDP0000225620, MDP0000225683, MDP0000225752, MDP0000225842, MDP0000225851, MDP0000225961, MDP0000225975, MDP0000225995,
MDP0000226035, MDP0000226062, MDP0000226112, MDP0000226161, MDP0000226181, MDP0000226231, MDP0000226252, MDP0000226279, MDP0000226434, MDP0000226467, MDP0000226472, MDP0000226530, MDP0000226651, MDP0000226678, MDP0000226701, MDP0000226734, MDP0000226787, MDP0000226793, MDP0000226799, MDP0000226842, MDP0000226879, MDP0000226894, MDP0000226967, MDP0000226971, MDP0000227011,
MDP0000227076, MDP0000227084, MDP0000227095, MDP0000227120, MDP0000227168, MDP0000227222, MDP0000227277, MDP0000227298, MDP0000227323, MDP0000227405, MDP0000227452, MDP0000227461, MDP0000227492, MDP0000227503, MDP0000227552, MDP0000227573, MDP0000227588, MDP0000227598, MDP0000227623, MDP0000227669, MDP0000227818, MDP0000227882, MDP0000227955, MDP0000227972, MDP0000228065,
MDP0000228072, MDP0000228102, MDP0000228138, MDP0000228166, MDP0000228257, MDP0000228264, MDP0000228282, MDP0000228302, MDP0000228367, MDP0000228456, MDP0000228472, MDP0000228500, MDP0000228505, MDP0000228511, MDP0000228522, MDP0000228595, MDP0000228662, MDP0000228733, MDP0000228790, MDP0000228815, MDP0000228855, MDP0000228862, MDP0000228914, MDP0000229008, MDP0000229031,
MDP0000229128, MDP0000229159, MDP0000229169, MDP0000229222, MDP0000229306, MDP0000229435, MDP0000229518, MDP0000229527, MDP0000229529, MDP0000229543, MDP0000229589, MDP0000229741, MDP0000229754, MDP0000229760, MDP0000229768, MDP0000229856, MDP0000229858, MDP0000229861, MDP0000229894, MDP0000230022, MDP0000230078, MDP0000230223, MDP0000230224, MDP0000230225, MDP0000230260,
MDP0000230263, MDP0000230308, MDP0000230316, MDP0000230369, MDP0000230402, MDP0000230425, MDP0000230480, MDP0000230482, MDP0000230557, MDP0000230600, MDP0000230603, MDP0000230637, MDP0000230727, MDP0000230768, MDP0000230797, MDP0000230889, MDP0000230908, MDP0000230910, MDP0000230913, MDP0000230915, MDP0000230925, MDP0000230967, MDP0000230980, MDP0000230995, MDP0000231030,
MDP0000231032, MDP0000231050, MDP0000231084, MDP0000231156, MDP0000231172, MDP0000231210, MDP0000231266, MDP0000231304, MDP0000231315, MDP0000231391, MDP0000231437, MDP0000231478, MDP0000231490, MDP0000231499, MDP0000231505, MDP0000231512, MDP0000231565, MDP0000231611, MDP0000231616, MDP0000231646, MDP0000231680, MDP0000231687, MDP0000231698, MDP0000231718, MDP0000231739,
MDP0000231789, MDP0000231800, MDP0000231821, MDP0000231830, MDP0000231837, MDP0000231863, MDP0000231890, MDP0000231959, MDP0000232008, MDP0000232074, MDP0000232111, MDP0000232165, MDP0000232169, MDP0000232174, MDP0000232181, MDP0000232275, MDP0000232309, MDP0000232313, MDP0000232341, MDP0000232447, MDP0000232454, MDP0000232514, MDP0000232521, MDP0000232532, MDP0000232579,
MDP0000232588, MDP0000232600, MDP0000232630, MDP0000232699, MDP0000232713, MDP0000232717, MDP0000232736, MDP0000232803, MDP0000232830, MDP0000232846, MDP0000232855, MDP0000232884, MDP0000232897, MDP0000232910, MDP0000232955, MDP0000232988, MDP0000232997, MDP0000233038, MDP0000233141, MDP0000233166, MDP0000233239, MDP0000233321, MDP0000233347, MDP0000233354, MDP0000233356,
MDP0000233407, MDP0000233503, MDP0000233522, MDP0000233559, MDP0000233630, MDP0000233649, MDP0000233681, MDP0000233713, MDP0000233737, MDP0000233761, MDP0000233803, MDP0000233843, MDP0000233869, MDP0000233919, MDP0000233935, MDP0000233948, MDP0000233952, MDP0000233983, MDP0000234024, MDP0000234078, MDP0000234120, MDP0000234123, MDP0000234147, MDP0000234164, MDP0000234186,
MDP0000234244, MDP0000234267, MDP0000234270, MDP0000234271, MDP0000234291, MDP0000234323, MDP0000234336, MDP0000234409, MDP0000234427, MDP0000234500, MDP0000234509, MDP0000234561, MDP0000234690, MDP0000234699, MDP0000234754, MDP0000234756, MDP0000234834, MDP0000234882, MDP0000234889, MDP0000234893, MDP0000234913, MDP0000234929, MDP0000234949, MDP0000234955, MDP0000234957,
MDP0000235006, MDP0000235029, MDP0000235045, MDP0000235111, MDP0000235236, MDP0000235280, MDP0000235350, MDP0000235408, MDP0000235417, MDP0000235454, MDP0000235556, MDP0000235558, MDP0000235604, MDP0000235611, MDP0000235663, MDP0000235722, MDP0000235734, MDP0000235775, MDP0000235778, MDP0000235784, MDP0000235788, MDP0000235858, MDP0000235992, MDP0000236006, MDP0000236181,
MDP0000236202, MDP0000236298, MDP0000236311, MDP0000236317, MDP0000236483, MDP0000236542, MDP0000236595, MDP0000236618, MDP0000236620, MDP0000236656, MDP0000236701, MDP0000236720, MDP0000236878, MDP0000237114, MDP0000237119, MDP0000237120, MDP0000237124, MDP0000237185, MDP0000237251, MDP0000237300, MDP0000237393, MDP0000237395, MDP0000237441, MDP0000237464, MDP0000237467,
MDP0000237580, MDP0000237586, MDP0000237591, MDP0000237604, MDP0000237637, MDP0000237659, MDP0000237672, MDP0000237723, MDP0000237733, MDP0000237821, MDP0000237828, MDP0000237840, MDP0000237862, MDP0000237903, MDP0000237953, MDP0000238064, MDP0000238119, MDP0000238184, MDP0000238214, MDP0000238252, MDP0000238266, MDP0000238281, MDP0000238357, MDP0000238381, MDP0000238382,
MDP0000238430, MDP0000238444, MDP0000238556, MDP0000238639, MDP0000238655, MDP0000238832, MDP0000238833, MDP0000238889, MDP0000238896, MDP0000238910, MDP0000238928, MDP0000238941, MDP0000238965, MDP0000238967, MDP0000238994, MDP0000239024, MDP0000239029, MDP0000239170, MDP0000239178, MDP0000239230, MDP0000239310, MDP0000239325, MDP0000239407, MDP0000239503, MDP0000239522,
MDP0000239581, MDP0000239614, MDP0000239643, MDP0000239728, MDP0000239746, MDP0000239775, MDP0000239814, MDP0000239878, MDP0000239892, MDP0000239926, MDP0000239931, MDP0000239951, MDP0000240001, MDP0000240032, MDP0000240039, MDP0000240062, MDP0000240092, MDP0000240094, MDP0000240101, MDP0000240127, MDP0000240142, MDP0000240209, MDP0000240256, MDP0000240367, MDP0000240378,
MDP0000240415, MDP0000240474, MDP0000240611, MDP0000240723, MDP0000240772, MDP0000240860, MDP0000241070, MDP0000241126, MDP0000241199, MDP0000241201, MDP0000241227, MDP0000241347, MDP0000241389, MDP0000241392, MDP0000241432, MDP0000241440, MDP0000241469, MDP0000241486, MDP0000241544, MDP0000241557, MDP0000241583, MDP0000241650, MDP0000241796, MDP0000241811, MDP0000241840,
MDP0000241847, MDP0000242006, MDP0000242079, MDP0000242150, MDP0000242151, MDP0000242154, MDP0000242241, MDP0000242247, MDP0000242327, MDP0000242402, MDP0000242423, MDP0000242509, MDP0000242554, MDP0000242569, MDP0000242601, MDP0000242611, MDP0000242615, MDP0000242662, MDP0000242707, MDP0000242744, MDP0000242810, MDP0000242855, MDP0000242861, MDP0000242885, MDP0000242927,
MDP0000242983, MDP0000243005, MDP0000243069, MDP0000243086, MDP0000243087, MDP0000243113, MDP0000243126, MDP0000243138, MDP0000243215, MDP0000243227, MDP0000243232, MDP0000243236, MDP0000243237, MDP0000243243, MDP0000243290, MDP0000243374, MDP0000243386, MDP0000243418, MDP0000243428, MDP0000243434, MDP0000243549, MDP0000243551, MDP0000243556, MDP0000243559, MDP0000243603,
MDP0000243608, MDP0000243645, MDP0000243651, MDP0000243758, MDP0000243770, MDP0000243798, MDP0000243827, MDP0000243861, MDP0000243912, MDP0000243935, MDP0000243946, MDP0000243958, MDP0000244028, MDP0000244067, MDP0000244087, MDP0000244116, MDP0000244241, MDP0000244304, MDP0000244422, MDP0000244462, MDP0000244520, MDP0000244572, MDP0000244589, MDP0000244598, MDP0000244658,
MDP0000244675, MDP0000244711, MDP0000244749, MDP0000244806, MDP0000244867, MDP0000244902, MDP0000244941, MDP0000244980, MDP0000245001, MDP0000245153, MDP0000245215, MDP0000245331, MDP0000245343, MDP0000245344, MDP0000245346, MDP0000245389, MDP0000245421, MDP0000245483, MDP0000245544, MDP0000245610, MDP0000245646, MDP0000245680, MDP0000245740, MDP0000245809, MDP0000245896,
MDP0000245959, MDP0000245985, MDP0000245999, MDP0000246046, MDP0000246133, MDP0000246151, MDP0000246192, MDP0000246242, MDP0000246297, MDP0000246319, MDP0000246343, MDP0000246689, MDP0000246701, MDP0000246887, MDP0000246935, MDP0000246967, MDP0000246977, MDP0000247005, MDP0000247014, MDP0000247022, MDP0000247130, MDP0000247157, MDP0000247264, MDP0000247270, MDP0000247289,
MDP0000247316, MDP0000247324, MDP0000247333, MDP0000247474, MDP0000247505, MDP0000247514, MDP0000247601, MDP0000247627, MDP0000247633, MDP0000247652, MDP0000247661, MDP0000247715, MDP0000247725, MDP0000247747, MDP0000247769, MDP0000247850, MDP0000247901, MDP0000247924, MDP0000247926, MDP0000248043, MDP0000248086, MDP0000248094, MDP0000248098, MDP0000248100, MDP0000248112,
MDP0000248159, MDP0000248210, MDP0000248289, MDP0000248319, MDP0000248362, MDP0000248386, MDP0000248422, MDP0000248445, MDP0000248511, MDP0000248545, MDP0000248575, MDP0000248593, MDP0000248635, MDP0000248683, MDP0000248687, MDP0000248751, MDP0000248863, MDP0000248865, MDP0000248904, MDP0000248957, MDP0000249006, MDP0000249049, MDP0000249084, MDP0000249145, MDP0000249156,
MDP0000249171, MDP0000249225, MDP0000249248, MDP0000249250, MDP0000249252, MDP0000249284, MDP0000249325, MDP0000249335, MDP0000249348, MDP0000249417, MDP0000249484, MDP0000249561, MDP0000249581, MDP0000249607, MDP0000249611, MDP0000249632, MDP0000249728, MDP0000249748, MDP0000249785, MDP0000249796, MDP0000249837, MDP0000249861, MDP0000249867, MDP0000249881, MDP0000249917,
MDP0000249923, MDP0000249996, MDP0000250002, MDP0000250138, MDP0000250385, MDP0000250406, MDP0000250515, MDP0000250547, MDP0000250629, MDP0000250719, MDP0000250795, MDP0000250856, MDP0000250887, MDP0000250951, MDP0000250977, MDP0000251114, MDP0000251137, MDP0000251155, MDP0000251173, MDP0000251174, MDP0000251180, MDP0000251215, MDP0000251219, MDP0000251234, MDP0000251278,
MDP0000251288, MDP0000251295, MDP0000251343, MDP0000251357, MDP0000251432, MDP0000251514, MDP0000251546, MDP0000251563, MDP0000251579, MDP0000251607, MDP0000251627, MDP0000251701, MDP0000251713, MDP0000251747, MDP0000251810, MDP0000251955, MDP0000251984, MDP0000252019, MDP0000252022, MDP0000252050, MDP0000252069, MDP0000252070, MDP0000252110, MDP0000252130, MDP0000252136,
MDP0000252149, MDP0000252167, MDP0000252171, MDP0000252183, MDP0000252227, MDP0000252256, MDP0000252318, MDP0000252328, MDP0000252345, MDP0000252378, MDP0000252389, MDP0000252405, MDP0000252423, MDP0000252446, MDP0000252488, MDP0000252533, MDP0000252607, MDP0000252634, MDP0000252652, MDP0000252658, MDP0000252680, MDP0000252703, MDP0000252776, MDP0000252802, MDP0000252866,
MDP0000252903, MDP0000252922, MDP0000252927, MDP0000252943, MDP0000252949, MDP0000252969, MDP0000252988, MDP0000253074, MDP0000253076, MDP0000253102, MDP0000253123, MDP0000253152, MDP0000253201, MDP0000253212, MDP0000253224, MDP0000253298, MDP0000253339, MDP0000253349, MDP0000253370, MDP0000253390, MDP0000253463, MDP0000253499, MDP0000253547, MDP0000253567, MDP0000253611,
MDP0000253618, MDP0000253632, MDP0000253640, MDP0000253709, MDP0000253714, MDP0000253715, MDP0000253721, MDP0000253858, MDP0000253953, MDP0000253984, MDP0000253997, MDP0000254017, MDP0000254143, MDP0000254182, MDP0000254208, MDP0000254218, MDP0000254231, MDP0000254268, MDP0000254277, MDP0000254335, MDP0000254384, MDP0000254432, MDP0000254470, MDP0000254490, MDP0000254491,
MDP0000254533, MDP0000254582, MDP0000254648, MDP0000254662, MDP0000254752, MDP0000254795, MDP0000254826, MDP0000254847, MDP0000254890, MDP0000254937, MDP0000255004, MDP0000255154, MDP0000255157, MDP0000255162, MDP0000255223, MDP0000255255, MDP0000255275, MDP0000255394, MDP0000255398, MDP0000255401, MDP0000255407, MDP0000255408, MDP0000255472, MDP0000255540, MDP0000255570,
MDP0000255599, MDP0000255711, MDP0000255768, MDP0000255770, MDP0000255806, MDP0000255817, MDP0000255857, MDP0000255882, MDP0000255900, MDP0000256017, MDP0000256021, MDP0000256038, MDP0000256052, MDP0000256055, MDP0000256068, MDP0000256089, MDP0000256115, MDP0000256160, MDP0000256194, MDP0000256195, MDP0000256199, MDP0000256204, MDP0000256231, MDP0000256258, MDP0000256282,
MDP0000256303, MDP0000256423, MDP0000256442, MDP0000256443, MDP0000256463, MDP0000256558, MDP0000256696, MDP0000256697, MDP0000256730, MDP0000256732, MDP0000256773, MDP0000256775, MDP0000256797, MDP0000256824, MDP0000256835, MDP0000256892, MDP0000256917, MDP0000256921, MDP0000256949, MDP0000256998, MDP0000256999, MDP0000257006, MDP0000257008, MDP0000257021, MDP0000257056,
MDP0000257107, MDP0000257129, MDP0000257135, MDP0000257139, MDP0000257140, MDP0000257151, MDP0000257254, MDP0000257258, MDP0000257259, MDP0000257308, MDP0000257309, MDP0000257349, MDP0000257380, MDP0000257455, MDP0000257509, MDP0000257557, MDP0000257591, MDP0000257669, MDP0000257671, MDP0000257673, MDP0000257685, MDP0000257707, MDP0000257728, MDP0000257809, MDP0000257866,
MDP0000257867, MDP0000257928, MDP0000257958, MDP0000258035, MDP0000258055, MDP0000258063, MDP0000258116, MDP0000258161, MDP0000258167, MDP0000258197, MDP0000258212, MDP0000258215, MDP0000258248, MDP0000258318, MDP0000258367, MDP0000258417, MDP0000258440, MDP0000258463, MDP0000258490, MDP0000258495, MDP0000258582, MDP0000258585, MDP0000258587, MDP0000258683, MDP0000258801,
MDP0000258871, MDP0000258908, MDP0000258920, MDP0000258933, MDP0000258983, MDP0000258999, MDP0000259103, MDP0000259110, MDP0000259111, MDP0000259139, MDP0000259167, MDP0000259265, MDP0000259279, MDP0000259296, MDP0000259320, MDP0000259471, MDP0000259556, MDP0000259584, MDP0000259586, MDP0000259621, MDP0000259631, MDP0000259642, MDP0000259655, MDP0000259687, MDP0000259712,
MDP0000259773, MDP0000259786, MDP0000259922, MDP0000259945, MDP0000259991, MDP0000259995, MDP0000260027, MDP0000260056, MDP0000260080, MDP0000260116, MDP0000260135, MDP0000260154, MDP0000260287, MDP0000260326, MDP0000260328, MDP0000260373, MDP0000260456, MDP0000260553, MDP0000260603, MDP0000260659, MDP0000260691, MDP0000260728, MDP0000260742, MDP0000260800, MDP0000260928,
MDP0000260992, MDP0000261000, MDP0000261082, MDP0000261096, MDP0000261103, MDP0000261128, MDP0000261194, MDP0000261197, MDP0000261199, MDP0000261201, MDP0000261230, MDP0000261239, MDP0000261275, MDP0000261286, MDP0000261293, MDP0000261306, MDP0000261346, MDP0000261384, MDP0000261397, MDP0000261428, MDP0000261439, MDP0000261492, MDP0000261512, MDP0000261515, MDP0000261610,
MDP0000261668, MDP0000261710, MDP0000261711, MDP0000261749, MDP0000261758, MDP0000261893, MDP0000261927, MDP0000261957, MDP0000261960, MDP0000261961, MDP0000262005, MDP0000262020, MDP0000262032, MDP0000262042, MDP0000262046, MDP0000262073, MDP0000262257, MDP0000262370, MDP0000262381, MDP0000262453, MDP0000262534, MDP0000262555, MDP0000262607, MDP0000262614, MDP0000262620,
MDP0000262669, MDP0000262687, MDP0000262733, MDP0000262738, MDP0000262753, MDP0000262766, MDP0000262768, MDP0000262822, MDP0000262843, MDP0000262848, MDP0000262882, MDP0000262910, MDP0000262914, MDP0000262987, MDP0000263004, MDP0000263006, MDP0000263011, MDP0000263035, MDP0000263056, MDP0000263068, MDP0000263150, MDP0000263209, MDP0000263269, MDP0000263279, MDP0000263328,
MDP0000263415, MDP0000263445, MDP0000263472, MDP0000263485, MDP0000263618, MDP0000263680, MDP0000263704, MDP0000263717, MDP0000263725, MDP0000263748, MDP0000263756, MDP0000263766, MDP0000263813, MDP0000263821, MDP0000263844, MDP0000263877, MDP0000263882, MDP0000263921, MDP0000264124, MDP0000264164, MDP0000264187, MDP0000264244, MDP0000264258, MDP0000264260, MDP0000264307,
MDP0000264380, MDP0000264457, MDP0000264458, MDP0000264476, MDP0000264541, MDP0000264569, MDP0000264587, MDP0000264606, MDP0000264661, MDP0000264681, MDP0000264722, MDP0000264731, MDP0000264749, MDP0000264763, MDP0000264823, MDP0000264824, MDP0000264835, MDP0000264837, MDP0000264843, MDP0000264902, MDP0000264961, MDP0000265091, MDP0000265094, MDP0000265110, MDP0000265200,
MDP0000265279, MDP0000265310, MDP0000265328, MDP0000265380, MDP0000265408, MDP0000265416, MDP0000265581, MDP0000265601, MDP0000265604, MDP0000265609, MDP0000265671, MDP0000265684, MDP0000265729, MDP0000265760, MDP0000265810, MDP0000265823, MDP0000265875, MDP0000265913, MDP0000265983, MDP0000266003, MDP0000266029, MDP0000266081, MDP0000266132, MDP0000266172, MDP0000266274,
MDP0000266288, MDP0000266379, MDP0000266433, MDP0000266449, MDP0000266451, MDP0000266531, MDP0000266571, MDP0000266591, MDP0000266617, MDP0000266650, MDP0000266692, MDP0000266795, MDP0000266895, MDP0000266919, MDP0000266941, MDP0000266991, MDP0000267122, MDP0000267144, MDP0000267317, MDP0000267331, MDP0000267409, MDP0000267411, MDP0000267429, MDP0000267521, MDP0000267601,
MDP0000267609, MDP0000267622, MDP0000267641, MDP0000267664, MDP0000267688, MDP0000267778, MDP0000267830, MDP0000267875, MDP0000267880, MDP0000267912, MDP0000267948, MDP0000267956, MDP0000268026, MDP0000268045, MDP0000268065, MDP0000268087, MDP0000268130, MDP0000268148, MDP0000268271, MDP0000268304, MDP0000268323, MDP0000268342, MDP0000268475, MDP0000268498, MDP0000268505,
MDP0000268507, MDP0000268543, MDP0000268567, MDP0000268597, MDP0000268637, MDP0000268941, MDP0000268967, MDP0000268969, MDP0000268977, MDP0000269031, MDP0000269081, MDP0000269105, MDP0000269116, MDP0000269121, MDP0000269139, MDP0000269150, MDP0000269200, MDP0000269242, MDP0000269268, MDP0000269288, MDP0000269293, MDP0000269310, MDP0000269483, MDP0000269506, MDP0000269520
